Organism: Halocynthiibacter styelae. Proteins placed by automatic annotation (unreviewed entries).

Sub-pathway: FAD from FMN
Step 1 of 1: FAD synthase (EC 2.7.7.2); riboflavin kinase (EC 2.7.1.26). Genes: H1D41_11335 (A0A8J7IXZ2)
  FMN + ATP + H(+) = FAD + diphosphate [RHEA:17237]
  riboflavin + ATP = FMN + ADP + H(+) [RHEA:14357]

Pathway: FAD biosynthesis (cofactor biosynthesis) in Halocynthiibacter styelae.
